Organism: Aeromonas sobria. Proteins placed by automatic annotation (unreviewed entries).

Sub-pathway: dTMP from thymine
Step 1 of 2: thymidine phosphorylase (EC 2.4.2.4); pyrimidine-nucleoside phosphorylase (EC 2.4.2.2). Genes: deoA (CJP16_03740, A0A2N3J699)
  thymidine + phosphate = 2-deoxy-alpha-D-ribose 1-phosphate + thymine [RHEA:16037]

Pathway: dTMP biosynthesis via salvage pathway (pyrimidine metabolism) in Aeromonas sobria.
